Spermidine biosynthesis in Streptomyces asoensis

Class: Amine and polyamine biosynthesis. Proteins placed by automatic annotation (unreviewed entries).

Sub-pathway: spermidine from putrescine
Step 1 of 1: spermidine synthase (EC 2.5.1.16). Genes: speE (G9272_24310, A0A6M4WSV2)
  S-adenosyl 3-(methylsulfanyl)propylamine + putrescine = S-methyl-5'-thioadenosine + spermidine + H(+) [RHEA:12721]
